A6IT49
Organism: Rattus norvegicus (translated from human by orthology)
Identifier: A6IT49

Regulation collected from pathway and interaction resources:
1. Cdk5 (Cyclin-dependent kinase 5) activates A6IT49 [SIGNOR, Sparser; PMID 30237421]
2. A0A0G2JSI8 regulates transcription of A6IT49 [HTRIdb; PMID 20610535]
3. Trim28 (Transcription intermediary factor 1-beta) regulates transcription of A6IT49 [PAZAR; PMID 17542650]
4. Binding partners, no direction known: Actb [HPRD, SPIKE; PMID 11563969, 16189514]; Tprn [HINT, IntAct; PMID 33961781, 32296183]